Isopentenyl diphosphate biosynthesis via mevalonate pathway in Lacticaseibacillus manihotivorans DSM 13343 = JCM 12514

Class: Isoprenoid biosynthesis. Proteins placed by automatic annotation (unreviewed entries).

Other members. Genes: FD01_GL002058 (A0A0R1QBB0), FD01_GL002013 (A0A0R1QM52)
